Organism: Mycobacterium pseudokansasii. Proteins placed by automatic annotation (unreviewed entries).

Member: phosphoenolpyruvate carboxykinase (GTP) (EC 4.1.1.32). Genes: pckG (LAUMK142_00313, A0A498QKG4)
  oxaloacetate + GTP = phosphoenolpyruvate + GDP + CO2 [RHEA:10388]
Member: fructose-bisphosphatase (EC 3.1.3.11). Genes: glpX (LAUMK142_04397, A0A498QZR2)
  beta-D-fructose 1,6-bisphosphate + H2O = beta-D-fructose 6-phosphate + phosphate [RHEA:11064]
Member: pyruvate, water dikinase (EC 2.7.9.2). Genes: ppsA_2 (LAUMK142_03539, A0A498QTA9)
  pyruvate + ATP + H2O = phosphoenolpyruvate + AMP + phosphate + 2 H(+) [RHEA:11364]
Member: glucose-6-phosphate isomerase (EC 5.3.1.9). Genes: pgi (LAUMK142_04589, A0A498QZE9)
  alpha-D-glucose 6-phosphate = beta-D-fructose 6-phosphate [RHEA:11816]
Member: triose-phosphate isomerase (EC 5.3.1.1). Genes: tpiA (LAUMK142_02454, A0A498QQK0)
  D-glyceraldehyde 3-phosphate = dihydroxyacetone phosphate [RHEA:18585]
Member: pyruvate carboxylase (EC 6.4.1.1). Genes: accA1_2 (LAUMK142_01793, A0A498QU66)
  hydrogencarbonate + pyruvate + ATP = oxaloacetate + ADP + phosphate + H(+) [RHEA:20844]

Pathway: gluconeogenesis (carbohydrate biosynthesis) in Mycobacterium pseudokansasii.
